A KEGG organism pathway
Organism: Wallemia mellicola (Eukaryotes > Fungi > Basidiomycetes > Wallemiomycetes)
Derived from the reference map by orthology, which does not show that the pathway is active here.
Only part of this genome's gene assignments is listed here.

[Reactions]
  Urea => CO2. Urea + H2O <=> CO2 + 2 Ammonia (R00131, EC 3.5.1.5). Catalysed by urease: WALSEDRAFT_34262.
  Urea => HCO3-. Urea + 2 H2O <=> HCO3- + 2 Ammonia (R13420, EC 3.5.1.5). Catalysed by urease: WALSEDRAFT_34262.

Name of this pathway: Atrazine degradation - Wallemia mellicola
KEGG pathway wse00791
Class: Metabolism > Xenobiotics biodegradation and metabolism
